# Lipid metabolism > galactolipid and sulfolipid biosynthesis > plastidial UDP-glucose pyrophosphorylase

Organism: Acer truncatum
Source: MapMan bin assignment (PLAZA 5.0)

Genes assigned to this bin (1):
- Atru.chr12.85

Identifier: 5.3.5
Parent bin: Lipid metabolism > galactolipid and sulfolipid biosynthesis
